# Chloroalkane and chloroalkene degradation - Neptunomonas japonica
KEGG pathway njp00625
Organism: Neptunomonas japonica (Prokaryotes > Bacteria > other Gammaproteobacteria > Neptunomonas)
Derived from the reference map by orthology, which does not show that the pathway is active here.
Only part of this genome's gene assignments is listed here.
Class: Metabolism > Xenobiotics biodegradation and metabolism

Reactions:
Formaldehyde => Formate. Formaldehyde + NAD+ + H2O <=> Formate + NADH + H+ (R00604, EC 1.2.1.46). Catalysed by glutathione-independent formaldehyde dehydrogenase: fdhA (NEJAP_1230).
2-Chloroethanol => Chloroacetaldehyde. 2-Chloroethanol + 2 Ferricytochrome c <=> Chloroacetaldehyde + 2 Ferrocytochrome c + 2 H+ (R05285, EC 1.1.2.8). Catalysed by alcohol dehydrogenase (cytochrome c): exaA (NEJAP_0088).
Chloroacetaldehyde => Chloroacetic acid. Chloroacetaldehyde + NAD+ + H2O <=> Chloroacetic acid + NADH + H+ (R05286, EC 1.2.1.3). Catalysed by aldehyde dehydrogenase (NAD+): NEJAP_1805, NEJAP_2452.
Chloroacetic acid => Glycolate. Chloroacetic acid + H2O <=> Glycolate + Hydrochloric acid (R05287, EC 3.8.1.2). Catalysed by 2-haloacid dehalogenase: NEJAP_0125.
trans-3-Chloro-2-propene-1-ol => trans-3-Chloroallyl aldehyde. trans-3-Chloro-2-propene-1-ol + NAD+ <=> trans-3-Chloroallyl aldehyde + NADH + H+ (R05233, EC 1.1.1.1). Catalysed by S-(hydroxymethyl)glutathione dehydrogenase / alcohol dehydrogenase: frmA (NEJAP_1910).
trans-3-Chloroallyl aldehyde => trans-3-Chloroacrylic acid. trans-3-Chloroallyl aldehyde + H2O <=> trans-3-Chloroacrylic acid + 2 H+ (R05237, EC 1.2.1.3). Catalysed by aldehyde dehydrogenase (NAD+): NEJAP_1805, NEJAP_2452.
cis-3-Chloro-2-propene-1-ol => cis-3-Chloroallyl aldehyde. cis-3-Chloro-2-propene-1-ol + NAD+ <=> cis-3-Chloroallyl aldehyde + NADH + H+ (R05234, EC 1.1.1.1). Catalysed by S-(hydroxymethyl)glutathione dehydrogenase / alcohol dehydrogenase: frmA.
cis-3-Chloroallyl aldehyde => cis-3-Chloroacrylic acid. cis-3-Chloroallyl aldehyde + H2O <=> cis-3-Chloroacrylic acid + 2 H+ (R05238, EC 1.2.1.3). Catalysed by aldehyde dehydrogenase (NAD+): NEJAP_1805, NEJAP_2452.
